Clusters of the STRING functional association network
Organism: Synechocystis sp. PCC 6803

Peptidoglycan biosynthetic process, and Reproduction: ftsI, slr1708, mrcB, slr2073, ftsZ, sll1632, slr0878, ddlA, murD, murF, mrdB, mrcA, murZ, ponA, slr0848, mraY, sll0034, murE, murC, slr1424, murG
Cell shape, and Reproduction: ftsI, slr2073, ftsZ, sll1632, ddlA, murD, murF, mrdB, murZ, mraY, murE, murC, slr1424, murG
Mur ligase, C-terminal, and Glycosyl transferase family 4: murD, murF, mraY, murE, murC, slr1424
Reproduction, and POTRA domain: ftsI, slr2073, ftsZ, sll1632, mrdB
Mixed, incl. UDP-N-acetylglucosamine metabolic process, and Polyprenol metabolic process: glmS, sll1758, slr0104, sll0506, sll0505, lysA, glmU
Mixed, incl. D-isomer specific 2-hydroxyacid dehydrogenase, catalytic domain, and LysM domain: spoIID, prmA, serA, slr2123, nlpD, sll0210
Mixed, incl. Aspartic-type peptidase activity, and tRNA nucleoside ribose methylation: sll1188, lgt, lspA, slr0989, slr0992
Mixed, incl. ATPase, nucleotide binding domain, and GAF domain: sll1334, sll0449, sll0448, sll0447, sll0446, sll0445
Nucleoside monophosphate metabolic process, and Pyrimidine metabolism: adk, purL, gmk, slr1616, pyrC, sll1635, gylA, purA, adk-2, sll1459, purC, purT, pyrF, guaB, apt, pyrB, purD, nrdA, purB, pyrC-2, umpS, slr0379, purF, folD, guaA, purU, purN, carB, pyrR, purM, slr0519, purL-2, slr0306, sll0744, purE, pyrD, carA, sll1108, purK, slr0591, purH
Ribonucleoside monophosphate biosynthetic process: purL, slr1616, pyrC, gylA, purC, purT, pyrF, pyrB, purD, purB, pyrC-2, umpS, purF, folD, purU, purN, carB, pyrR, purM, slr0519, purL-2, sll0744, purE, pyrD, carA, purK, purH
IMP biosynthetic process: purL, purC, purD, purB, purF, purN, purM, slr0519, purL-2, purE, purK, purH
Purine nucleobase metabolic process, and Phosphoribosylglycinamide formyltransferase, active site: purD, purF, purN, purM, purH
Mixed, incl. Beta-lactamase superfamily domain, and DNA-templated transcription, termination: slr1900, sll0871, slr0320, sll0157, sll0185, slr0921
Pyrimidine biosynthesis, and Uracil phosphoribosyltransferase activity: slr1616, pyrC, pyrF, pyrB, umpS, carB, pyrR, carA
Mixed, incl. AMP metabolic process, and 5-nucleotidase activity: adk, gmk, purA, adk-2, sll1459, guaB, apt, nrdA, guaA, slr0306, sll1108, slr0591
Survival protein SurE, and GMP metabolic process: purA, sll1459, guaB, guaA, sll1108
Glutamine family amino acid metabolic process, and Glycine catabolic process: speA, sll0228, gltD, sll1022, amt2, gltB, glnA, gad, proB, argD, argH, speB, argB, gcvH, slr2079, argJ, ggt, sll1087, putA, glnN, gcvP, glnB, gcvT, gabD, slr0782, proA, proA-2, argC, amt1, slr0697, sll0678, gdhA, argF, sll1336, proC, speA-2, gltB-2, argG, arcC
Glutamine family amino acid biosynthetic process, and Glycine catabolic process: gltD, gltB, glnA, gad, proB, argD, argH, argB, gcvH, slr2079, argJ, ggt, sll1087, putA, glnN, gcvP, gcvT, proA, proA-2, argC, slr0697, sll0678, gdhA, argF, proC, gltB-2, argG
Mixed, incl. Glutamate metabolic process, and Glycine catabolic process: gltD, gltB, glnA, gad, gcvH, slr2079, ggt, sll1087, putA, glnN, gcvP, gcvT, slr0697, sll0678, gdhA, gltB-2
Glutamate metabolic process, and Glycine catabolic process: gltD, gltB, glnA, gad, gcvH, slr2079, glnN, gcvP, gcvT, gdhA, gltB-2
Glutamate biosynthetic process: gltD, gltB, glnA, gdhA, gltB-2
Arginine biosynthesis: argD, argH, argB, argJ, argC, argF, argG
Putrescine metabolic process, and Arginine catabolic process: speA, sll0228, speB, sll1336, speA-2, arcC
Amino-acid biosynthesis, and Aminotransferase, class I/classII: dapB, trpE, aroK, pheA, trpA, ccmA, hisD, hisD-2, aroQ, ilvA, aroC, hisC, sll1634, trpD, thrB, thrC, hisC-2, tyrA, ilvG, ilvB, leuB, aroB, hisF, trpE-2, thrC-2, leuD, leuA, aroA, trpF, leuA-2, aspC, aspC-2, ilvN, trpG, thrA, hisH, hisB-2, sll0480, aroH, ilvE, trpB, hisG, trpC, asd, dapA, ilvC, hisA, lysC, aroE, hisS-2, leuC, dapF, ilvD, hisI
Aromatic amino acid family biosynthetic process, and Histidine biosynthesis: trpE, aroK, pheA, trpA, ccmA, hisD, hisD-2, aroQ, aroC, hisC, sll1634, trpD, hisC-2, tyrA, aroB, hisF, trpE-2, aroA, trpF, aspC-2, trpG, hisH, hisB-2, aroH, trpB, hisG, trpC, hisA, aroE, hisS-2, hisI
Aromatic amino acid family biosynthetic process: trpE, aroK, pheA, trpA, ccmA, aroQ, aroC, sll1634, trpD, tyrA, aroB, trpE-2, aroA, trpF, aspC-2, trpG, aroH, trpB, trpC, aroE
Chorismate metabolic process, and Aromatic amino acid family biosynthetic process, prephenate pathway: aroK, pheA, ccmA, aroQ, aroC, tyrA, aroB, aroA, aspC-2, aroH, aroE
Chorismate biosynthetic process: aroK, aroC, aroB, aroA, aroE
Mixed, incl. Subtilase family, and Transmembrane helix: sll1399, slr0240, slr0241, slr1110, ssr3000, slr0971, slr0680, slr0695, slr1590, slr1597, sll1940, sll1834, slr1391, slr2027, sll1123, slr1196, slr2070, slr1218, slr1220, ssr2047, ssr2062, sll0863, sll1960, slr1724, slr1338, sll1386, slr1285, sll1447, ssl2148, slr1169, slr1634, sll0268, ssl0242, sll1858, ssl1807, slr0355, ssr0349, sll0068, sll0611, sll0082, slr0535, slr0554, slr1428, slr1568, sll0727, sll0436, slr0455, slr0456, slr0459, slr1178, sll0565
Tryptophan biosynthesis: trpA, trpD, trpE-2, trpF, trpG, trpB, trpC
Mostly uncharacterized, incl. Subtilase family, and AAA domain: slr0240, slr0241, ssr3000, slr0971, slr0680, slr0695, slr1590, slr1597, sll1940, sll1834, slr2027, slr1196, slr2070, slr1218, slr1220, ssr2047, ssr2062, sll0863, slr1724, slr1338, sll1386, slr1285, sll1447, ssl2148, slr1169, slr1634, sll0268, ssl0242, ssl1807, ssr0349, sll0611, sll0082, slr0535, slr0554, slr1568, slr0459, slr1178, sll0565
Histidine biosynthesis: hisD-2, hisC-2, hisF, hisH, hisB-2, hisA, hisI
Mostly uncharacterized, incl. PRC-barrel domain, and Glycosyltransferase RgtA/B/C/D-like: slr0971, slr2027, slr1196, slr2070, slr1218, slr1220, ssr2062, slr1724, ssl2148, sll0268, ssl1807, ssr0349, sll0611, slr0554, slr1568, sll0565
Branched-chain amino acid metabolic process, and Diaminopimelate metabolic process: dapB, ilvA, thrB, thrC, ilvG, ilvB, leuB, thrC-2, leuD, leuA, leuA-2, aspC, ilvN, thrA, sll0480, ilvE, asd, dapA, ilvC, lysC, leuC, dapF, ilvD
Valine, leucine and isoleucine biosynthesis: ilvA, ilvG, ilvB, leuB, leuD, leuA, leuA-2, ilvN, ilvE, ilvC, leuC, ilvD
Leucine metabolic process, and Valine metabolic process: leuB, leuD, leuA, ilvC, leuC, ilvD
Mixed, incl. Glycosyltransferase RgtA/B/C/D-like, and Tetratricopeptide repeats: slr2027, slr1196, ssl2148, ssr0349, sll0611
Diaminopimelate metabolic process: dapB, aspC, sll0480, asd, dapA, lysC, dapF
Pentose phosphate pathway, and Glycolysis: talB, pfkA, sll0938, tktA, zwf, pykF, gap1, opcA, glpX, cfxE, pgi, rpiB, fda, fbp-2, pgk, yibO, xylR, gnd, tpi, cbbA, rpiA, prsA, glk, eda, pfkA-2, slr1420, gap2, devB, eno, pgm, slr0453
Pentose phosphate pathway, and Glycolysis: talB, pfkA, tktA, zwf, pykF, gap1, opcA, glpX, pgi, fda, fbp-2, pgk, yibO, xylR, gnd, tpi, cbbA, glk, eda, pfkA-2, gap2, devB, eno, pgm, slr0453
